Pathway: Ascorbate and aldarate metabolism - Streptomyces albireticuli
KEGG pathway salj00053
Organism: Streptomyces albireticuli (Prokaryotes > Bacteria > Actinomycetota > Streptomyces)
Genes are placed on KEGG's reference pathway by orthology. The organism may not use every step.
Class: Metabolism > Carbohydrate metabolism

Reactions
  UDP-glucose => UDP-glucuronate. UDP-glucose + H2O + 2 NAD+ <=> UDP-glucuronate + 2 NADH + 2 H+ (R00286, EC 1.1.1.22). Catalysed by UDPglucose 6-dehydrogenase: SMD11_4174, SMD11_6452.
  D-Glucuronolactone <=> D-Glucarate. D-Glucuronolactone + NAD+ + 2 H2O <=> D-Glucarate + NADH + H+ (R02957, EC 1.2.1.3). Catalysed by aldehyde dehydrogenase (NAD+): SMD11_0431, SMD11_2586, SMD11_3058, SMD11_4764, SMD11_5313.
  2,5-Dioxopentanoate <=> 2-Oxoglutarate. 2,5-Dioxopentanoate + NADP+ + H2O <=> 2-Oxoglutarate + NADPH + H+ (R00264, EC 1.2.1.3). Catalysed by aldehyde dehydrogenase (NAD+): SMD11_0431, SMD11_2586, SMD11_3058, SMD11_4764, SMD11_5313.
  D-Galacturonate => D-Galactaro-1,5-lactone. D-Galacturonate + NAD+ <=> D-Galactaro-1,5-lactone + NADH + H+ (R10841, EC 1.1.1.203). Catalysed by uronate dehydrogenase: SMD11_5126.
